FMN biosynthesis in Laetiporus sulphureus 93-53

Class: Cofactor biosynthesis. Proteins placed by automatic annotation (unreviewed entries).

Other members. Genes: LAESUDRAFT_719224 (A0A165IDD1)
